A KEGG organism pathway
Organism: Corynebacterium occultum (Prokaryotes > Bacteria > Actinomycetota > Corynebacterium)
Derived from the reference map by orthology, which does not show that the pathway is active here.

Reaction sequence 1:
Step 1: D-Glucose 1-phosphate => dTDP-glucose. dTTP + D-Glucose 1-phosphate <=> Diphosphate + dTDP-glucose (R02328, EC 2.7.7.24). Catalysed by glucose-1-phosphate thymidylyltransferase: rmlA (COCCU_02055).
Step 2: dTDP-glucose => dTDP-4-oxo-6-deoxy-D-glucose. dTDP-glucose <=> dTDP-4-oxo-6-deoxy-D-glucose + H2O (R06513, EC 4.2.1.46). Catalysed by dTDP-glucose 4,6-dehydratase: rmlB (COCCU_02045).
Step 3: dTDP-4-oxo-6-deoxy-D-glucose <=> dTDP-4-dehydro-beta-L-rhamnose (R06514, EC 5.1.3.13). Catalysed by dTDP-4-dehydrorhamnose 3,5-epimerase: rmlC (COCCU_02050).
Step 4: dTDP-4-dehydro-beta-L-rhamnose => dTDP-L-rhamnose. dTDP-L-rhamnose + NADP+ <=> dTDP-4-dehydro-beta-L-rhamnose + NADPH + H+ (R02777, EC 1.1.1.133). Catalysed by dTDP-4-dehydrorhamnose reductase: rmlD (COCCU_03310).

Reaction sequence 2:
Step 1: UDP-N-acetyl-alpha-D-glucosamine <=> UDP-N-acetyl-D-mannosamine (R00420, EC 5.1.3.14). Catalysed by UDP-N-acetylglucosamine 2-epimerase (non-hydrolysing): wecB (COCCU_12830).
Step 2: UDP-N-acetyl-D-mannosamine => UDP-N-acetyl-D-mannosaminouronate. UDP-N-acetyl-D-mannosamine + 2 NAD+ + H2O <=> UDP-N-acetyl-D-mannosaminouronate + 2 NADH + 2 H+ (R03317, EC 1.1.1.336). Catalysed by UDP-N-acetyl-D-mannosaminuronic acid dehydrogenase: wbpA (COCCU_12835).

Further reactions:
- UDP-glucose => UDP-glucuronate. UDP-glucose + H2O + 2 NAD+ <=> UDP-glucuronate + 2 NADH + 2 H+ (R00286, EC 1.1.1.22). Catalysed by UDPglucose 6-dehydrogenase: tuaD (COCCU_12815).
- D-Mannose 1-phosphate <=> GDP-mannose. GTP + D-Mannose 1-phosphate <=> Diphosphate + GDP-mannose (R00885, EC 2.7.7.13). Catalysed by mannose-1-phosphate guanylyltransferase: hddC (COCCU_03320).
- D-Glucose 1-phosphate <=> UDP-glucose. UTP + D-Glucose 1-phosphate <=> Diphosphate + UDP-glucose (R00289, EC 2.7.7.9). Catalysed by UTP--glucose-1-phosphate uridylyltransferase: gtaB1 (COCCU_01320), gtaB2 (COCCU_04110).
- N-Acetyl-alpha-D-glucosamine 1-phosphate => UDP-N-acetyl-alpha-D-glucosamine. UTP + N-Acetyl-alpha-D-glucosamine 1-phosphate <=> Diphosphate + UDP-N-acetyl-alpha-D-glucosamine (R00416, EC 2.7.7.23). Catalysed by bifunctional UDP-N-acetylglucosamine pyrophosphorylase / glucosamine-1-phosphate N-acetyltransferase: glmU (COCCU_04495).

This pathway is O-Antigen nucleotide sugar biosynthesis - Corynebacterium occultum.
KEGG pathway cok00541
Class: Metabolism > Glycan biosynthesis and metabolism

Modules complete in this genome:
- dTDP-L-Rha biosynthesis, Glc-1P => dTDP-L-Rha (M00793)
- UDP-ManNAcA biosynthesis, UDP-GlcNAc => UDP-ManNAcA (M01014)
